# Autophagy - animal - Sus scrofa (pig)
KEGG pathway ssc04140
Organism: Sus scrofa (pig) (Eukaryotes > Animals > Mammals > Artiodactyla)
The steps and any description are KEGG's general ones. This genome's genes are matched to them by orthology.
Class: Cellular Processes > Transport and catabolism

Autophagy (or macroautophagy) is a cellular catabolic pathway involving in protein degradation, organelle turnover, and non-selective breakdown of cytoplasmic components, which is evolutionarily conserved among eukaryotes and exquisitely regulated. This progress initiates with production of the autophagosome, a double-membrane intracellular structure of reticular origin that engulfs cytoplasmic contents and ultimately fuses with lysosomes for cargo degradation. Autophagy is regulated in response to extra- or intracellular stress and signals such as starvation, growth factor deprivation and ER stress. Constitutive level of autophagy plays an important role in cellular homeostasis and maintains quality control of essential cellular components.

Interactions and regulation (reference wiring, genes placed by orthology):
  The complex of IGF1R + INS activates IRS1 group (IRS1, IRS2, IRS3, IRS4).
  The complex of IGF1R + INS indirectly activates HRAS group (HRAS, KRAS, NRAS, MRAS, RRAS, RRAS2, 100155308 [RRAS2]).
  IRS1 group activates PIK3CD group (PIK3CD, PIK3CA, PIK3CB, PIK3R3, PIK3R1, PIK3R2).
  PIK3CD group activates Phosphatidylinositol-3,4,5-trisphosphate by phosphorylation.
  Phosphatidylinositol-3,4,5-trisphosphate activates PDPK1.
  PDPK1 activates AKT1/AKT2/AKT3 by phosphorylation.
  AKT1/AKT2/AKT3 inhibits the complex of TSC2 + TSC1 by phosphorylation.
  The complex of TSC2 + TSC1 inhibits RHEB.
  RHEB activates the complex of RPTOR + DEPTOR + MTOR + AKT1S1 + MLST8.
  The complex of RPTOR + DEPTOR + MTOR + AKT1S1 + MLST8 activates IGBP1 and RPS6KB1/RPS6KB2.
  The complex of RPTOR + DEPTOR + MTOR + AKT1S1 + MLST8 inhibits ULK1/ULK2 and ATG13 by phosphorylation.
  RPS6KB1/RPS6KB2 indirectly inhibits IRS1 group.
  IGBP1 activates PPP2CB/PPP2CA.
  PPP2CB/PPP2CA inhibits ULK1/ULK2 by dephosphorylation.
  ULK1/ULK2 activates ATG2B/ATG2A, RB1CC1, ATG13, BECN2/BECN1, AMBRA1 and SMCR8 by phosphorylation.
  ULK1/ULK2 activates ATG14.
  ULK1/ULK2 binds ATG101.
  ATG13 activates ATG9A/ATG9B and ATG14.
  ATG13 binds RB1CC1 and ATG101.
  RB1CC1 activates ATG16L1/ATG16L2.
  ATG14 activates NRBF2.
  ATG14 binds BECN2/BECN1.
  BECN2/BECN1 activates NRBF2 and PIK3C3.
  NRBF2 activates PIK3C3.
  PIK3C3 activates 1-Phosphatidyl-D-myo-inositol by phosphorylation.
  ATG2B/ATG2A binds WIPI1 group (WIPI1, WIPI2, WDR45, WDR45B).
  WIPI1 group activates ATG16L1/ATG16L2.
  AMBRA1 activates BECN2/BECN1 by phosphorylation.
  AMBRA1 activates TRAF6.
  TRAF6 activates ULK1/ULK2 by ubiquitination.
  HRAS group indirectly activates PDPK1.
  HRAS group activates RAF1.
  RAF1 activates MAP2K1/MAP2K2 by phosphorylation.
  MAP2K1/MAP2K2 activates MAPK1/MAPK3 by phosphorylation.
  MAPK1/MAPK3 activates the complex of TSC2 + TSC1 by phosphorylation.
  PTEN inhibits Phosphatidylinositol-3,4,5-trisphosphate by dephosphorylation.
  DEPTOR inhibits MTOR.
  The complex of TBK1 + TANK activates SMCR8 by phosphorylation.
  The complex of C9orf72 + WDR41 + SMCR8 activates RAB8A/RAB39B.
  RAB8A/RAB39B binds GDP.
  RAB8A/RAB39B binds GTP.
  RAB8A/RAB39B activates SQSTM1.
  RAB1A activates C9orf72.
  C9orf72 binds ULK1/ULK2, ATG13 and RB1CC1.
  HIF1A indirectly activates DDIT4 and BNIP3.
  BNIP3 inhibits RHEB and the complex of BCL2 + BCL2L1.
  The complex of BCL2 + BCL2L1 inhibits BECN2/BECN1.
  DDIT4 activates the complex of TSC2 + TSC1.
  PRKCD activates MAPK10/MAPK9/MAPK8.
  MAPK10/MAPK9/MAPK8 inhibits the complex of BCL2 + BCL2L1 by phosphorylation.
  The complex of RRAGA/RRAGB + RRAGD/RRAGC activates the complex of RPTOR + DEPTOR + MTOR + AKT1S1 + MLST8.
  MLST8 binds MTOR.
  CAMKK2 activates PRKAA1/PRKAA2 by phosphorylation.
  PRKAA1/PRKAA2 activates the complex of TSC2 + TSC1 by phosphorylation.
  PRKAA1/PRKAA2 inhibits RPTOR by phosphorylation.
  RPTOR binds MTOR.
  MAP3K7 activates PRKAA1/PRKAA2 by phosphorylation.
  PRKACB/PRKACA inhibits PRKAA1/PRKAA2, ULK1/ULK2, ATG13 and GABARAPL1 group (GABARAPL1, GABARAP, GABARAPL2, MAP1LC3A, MAP1LC3B, MAP1LC3C) by phosphorylation.
  PRKACB/PRKACA activates AKT1S1 by phosphorylation.
  AKT1S1 inhibits MTOR and RPTOR.
  ITPR1 inhibits BECN2/BECN1.
  TP53INP2 activates GABARAPL1 group.
  STX17 activates ATG14.
  SUPT20H activates ATG9A/ATG9B.
  SH3GLB1 activates UVRAG and ATG9A/ATG9B.
  UVRAG indirectly inhibits ATG14.
  UVRAG activates RUBCN and BECN2/BECN1.
  RUBCN indirectly inhibits PIK3C3.
  PRAP1 indirectly activates STK11.
  STK11 activates PRKAA1/PRKAA2 by phosphorylation.
  ERN1 indirectly activates MAPK10/MAPK9/MAPK8.
  EIF2AK3 phosphorylates EIF2S1.
  EIF2AK4 phosphorylates EIF2S1.
  DAPK2/DAPK1/DAPK3 activates BECN2/BECN1 by phosphorylation.
  BAD inhibits the complex of BCL2 + BCL2L1.
  HMGB1 activates BECN2/BECN1.
  PIK3R4 activates PIK3C3.
  MTMR3/MTMR4 inhibits 1-Phosphatidyl-1D-myo-inositol 3-phosphate by dephosphorylation.
  1-Phosphatidyl-1D-myo-inositol 3-phosphate activates WIPI1 group and ZFYVE1.
  MTMR14 inhibits 1-Phosphatidyl-1D-myo-inositol 3-phosphate by dephosphorylation.
  ATG7 activates ATG12 and GABARAPL1 group.
  ATG12 binds ATG5.
  ATG10 activates ATG12.
  ATG16L1/ATG16L2 binds the complex of ATG5 + ATG12.
  RAB33B activates ATG16L1/ATG16L2.
  The complex of ATG12 + ATG5 + ATG16L1/ATG16L2 activates ATG3.
  The complex of ATG12 + ATG5 + ATG16L1/ATG16L2 indirectly activates GABARAPL1 group.
  ATG3 activates GABARAPL1 group.
  PRKCQ indirectly activates GABARAPL1 group.
  ATG4D group (ATG4D, ATG4A, ATG4B, ATG4C) activates GABARAPL1 group.
  CFLAR inhibits ATG3.
  Phosphatidylethanolamine binds GABARAPL1 group.
  GABARAPL1 group binds SQSTM1 group (SQSTM1, NBR1, OPTN, CALCOCO2, TAX1BP1, WDFY3).
  SQSTM1 group binds UBA52 group (UBA52, RPS27A, UBB, UBC).
  STX17 binds SNAP29.
  SNAP29 binds VAMP8.
  YKT6 binds SNAP29.
  SNAP29 binds STX7.
  GABARAPL1 group binds EPG5, PLEKHM1, VPS11 group (VPS11, VPS16, VPS18, VPS33A, VPS39, VPS41), BIRC6 and GORASP2/GORASP1.
  EPG5 binds RAB7A/RAB7B.
  GORASP2/GORASP1 binds LAMP2/LAMP1.
  VPS11 group binds RAB7A/RAB7B.
  PLEKHM1 binds RAB7A/RAB7B.

Genes:
  CTSB (100037961): cathepsin B precursor [K01363; EC 3.4.22.1]
  BIRC6 (100049694): LOW QUALITY PROTEIN: baculoviral IAP repeat-containing protein 6 [K10586; EC 2.3.2.23]
  VPS33A (100049702): vacuolar protein sorting-associated protein 33A [K20182]
  BCL2 (100049703): apoptosis regulator Bcl-2 isoform X1 [K02161]
  TBK1 (100125828): serine/threonine-protein kinase TBK1 [K05410; EC 2.7.11.10]
  UBB (100125968): polyubiquitin-B [K08770]
  AKT1 (100126861): RAC-alpha serine/threonine-protein kinase [K04456; EC 2.7.11.1]
  RPS6KB1 (100127158): ribosomal protein S6 kinase beta-1 isoform X1 [K04688; EC 2.7.11.1]
  MTOR (100127359): serine/threonine-protein kinase mTOR [K07203; EC 2.7.11.1]
  AKT2 (100127478): RAC-beta serine/threonine-protein kinase [K04456; EC 2.7.11.1]
  MAP3K7 (100135663): mitogen-activated protein kinase kinase kinase 7 [K04427; EC 2.7.11.25]
  ATG4D (100141400): cysteine protease ATG4D [K08342; EC 3.4.22.-]
  PRKAA1 (100145903): 5'-AMP-activated protein kinase catalytic subunit alpha-1 [K07198; EC 2.7.11.31]
  ULK1 (100151990): serine/threonine-protein kinase ULK1 isoform X1 [K21357; EC 2.7.11.1]
  TP53INP2 (100152247): tumor protein p53-inducible nuclear protein 2 isoform X2 [K21247]
  STX7 (100153196): syntaxin-7 [K08488]
  RRAGA (100153321): ras-related GTP-binding protein A [K16185]
  VPS18 (100153351): vacuolar protein sorting-associated protein 18 homolog isoform X1 [K20181]
  RUBCN (100153714): uncharacterized protein LOC100153714 [K19330]
  DDIT4 (100153821): DNA damage-inducible transcript 4 protein [K08270]
  MAPK1 (100153927): mitogen-activated protein kinase 1 [K04371; EC 2.7.11.24]
  IGBP1 (100154214): immunoglobulin-binding protein 1 [K17606]
  PRAP1 (100154502): proline-rich acidic protein 1 [K21250]
  LAMP2 (100154598): lysosome-associated membrane glycoprotein 2 isoform 1 precursor [K06528]
  TSC1 (100154726): LOW QUALITY PROTEIN: hamartin [K07206]
  SNAP29 (100154733): synaptosomal-associated protein 29 [K08509]
  ZFYVE1 (100154908): zinc finger FYVE domain-containing protein 1 isoform X1 [K17603]
  GORASP2 (100154960): LOW QUALITY PROTEIN: Golgi reassembly-stacking protein 2 [K26797]
  ATG9A (100155182): autophagy-related protein 9A [K17907]
  100155308: LOW QUALITY PROTEIN: ras-related protein R-Ras2 [K07830]
  EIF2S1 (100155472): eukaryotic translation initiation factor 2 subunit 1 [K03237]
  DAPK2 (100155578): death-associated protein kinase 2 [K08803; EC 2.7.11.1]
  ATG14 (100155666): beclin 1-associated autophagy-related key regulator [K17889]
  PTEN (100156264): phosphatidylinositol 3,4,5-trisphosphate 3-phosphatase and dual-specificity protein phosphatase PTEN [K01110; EC 3.1.3.16, 3.1.3.48, 3.1.3.67]
  TANK (100156366): LOW QUALITY PROTEIN: TRAF family member-associated NF-kappa-B activator [K12650]
  RRAGD (100156654): ras-related GTP-binding protein D [K16186]
  ATG4A (100156732): cysteine protease ATG4A isoform X1 [K08342; EC 3.4.22.-]
  STX17 (100157063): syntaxin-17 isoform X1 [K08491]
  ATG3 (100157190): ubiquitin-like-conjugating enzyme ATG3 [K08343]
  MTMR3 (100157292): myotubularin-related protein 3 isoform X4 [K18082; EC 3.1.3.48, 3.1.3.64, 3.1.3.95]
  CAMKK2 (100157312): calcium/calmodulin-dependent protein kinase kinase 2 isoform X3 [K07359; EC 2.7.11.17]
  MTMR14 (100157480): myotubularin-related protein 14 isoform X2 [K18086; EC 3.1.3.64, 3.1.3.95]
  DEPTOR (100157658): DEP domain-containing mTOR-interacting protein isoform X1 [K20402]
  NRBF2 (100157738): nuclear receptor-binding factor 2 isoform X3 [K21246]
  PDPK1 (100192445): 3-phosphoinositide-dependent protein kinase 1 [K06276; EC 2.7.11.1]
  MAP2K1 (100233191): dual specificity mitogen-activated protein kinase kinase 1 [K04368; EC 2.7.12.2]
  SH3GLB1 (100316852): endophilin-B1 [K11248]
  MAP1LC3A (100322893): microtubule-associated proteins 1A/1B light chain 3A [K10435]
  ATG2B (100462716): autophagy-related protein 2 homolog B [K17906]
  ATG2A (100462717): autophagy-related protein 2 homolog A [K17906]
  ATG9B (100462720): autophagy-related protein 9B [K17907]
  ATG10 (100462744): ubiquitin-like-conjugating enzyme ATG10 [K17888]
  ATG12 (100462745): ubiquitin-like protein ATG12 [K08336]
  ATG16L1 (100462746): autophagy-related protein 16-1 isoform 1 [K17890]
  ATG4B (100462747): cysteine protease ATG4B [K08342; EC 3.4.22.-]
  ATG4C (100462748): cysteine protease ATG4C [K08342; EC 3.4.22.-]
  ATG7 (100462749): ubiquitin-like modifier-activating enzyme ATG7 [K08337]
  GABARAPL1 (100462751): gamma-aminobutyric acid receptor-associated protein-like 1 [K08341]
  GABARAP (100462752): gamma-aminobutyric acid receptor-associated protein [K08341]
  MAP1LC3B (100462754): microtubule-associated proteins 1A/1B light chain 3B [K10435]
  WDR45 (100462757): WD repeat domain phosphoinositide-interacting protein 4 [K22991]
  WIPI1 (100462758): WD repeat domain phosphoinositide-interacting protein 1 [K17908]
  WIPI2 (100462759): WD repeat domain phosphoinositide-interacting protein 2 [K17908]
  WDR45B (100462760): WD repeat domain phosphoinositide-interacting protein 3 [K22991]
  TSC2 (100505408): tuberin isoform X2 [K07207]
  ERN1 (100510978): serine/threonine-protein kinase/endoribonuclease IRE1 [K08852; EC 2.7.11.1, 3.1.26.-]
  RAB8A (100511006): ras-related protein Rab-8A [K07901]
  VPS16 (100511290): vacuolar protein sorting-associated protein 16 homolog isoform X1 [K20180]
  ATG16L2 (100511396): autophagy-related protein 16-2 isoform X1 [K20868]
  PIK3R3 (100511937): phosphatidylinositol 3-kinase regulatory subunit gamma isoform X1 [K02649]
  RPS6KB2 (100512153): ribosomal protein S6 kinase beta-2 isoform X1 [K04688; EC 2.7.11.1]
  STK11 (100512213): serine/threonine-protein kinase STK11 isoform X1 [K07298; EC 2.7.11.1]
  BECN2 (100512673): beclin-2 [K08334]
  RPTOR (100512677): regulatory-associated protein of mTOR isoform X7 [K07204]
  IRS1 (100512686): insulin receptor substrate 1 [K16172]
  MAP1LC3C (100512852): microtubule-associated proteins 1A/1B light chain 3C [K10435]
  VPS39 (100513254): vam6/Vps39-like protein isoform X4 [K20183]
  EIF2AK3 (100513348): eukaryotic translation initiation factor 2-alpha kinase 3 [K08860; EC 2.7.11.1]
  RRAGC (100513798): ras-related GTP-binding protein C [K16186]
  AKT3 (100513811): RAC-gamma serine/threonine-protein kinase [K04456; EC 2.7.11.1]
  YKT6 (100513964): synaptobrevin homolog YKT6 [K08516]
  RPS27A (100514637): ubiquitin-40S ribosomal protein S27a [K02977]
  C9orf72 (100515791): protein C9orf72 homolog [K23609]
  IRS3 (100515824): insulin receptor substrate 3 [K17445]
  CTSL (100515919): cathepsin L1 [K01365; EC 3.4.22.15]
  RHEB (100516050): GTP-binding protein Rheb [K07208]
  DAPK1 (100516103): death-associated protein kinase 1 isoform X1 [K08803; EC 2.7.11.1]
  ATG13 (100516128): autophagy-related protein 13 isoform X1 [K08331]
  TAX1BP1 (100516165): tax1-binding protein 1 isoform X1 [K21347]
  PIK3R4 (100516293): phosphoinositide 3-kinase regulatory subunit 4 [K08333; EC 2.7.11.1]
  RRAS (100516558): ras-related protein R-Ras [K07829]
  RAB39B (100516775): ras-related protein Rab-39B [K07925]
  VPS11 (100517049): vacuolar protein sorting-associated protein 11 homolog isoform X1 [K20179]
  MTMR4 (100517493): myotubularin-related protein 4 isoform X1 [K18082; EC 3.1.3.48, 3.1.3.64, 3.1.3.95]
  PIK3CD (100518131): phosphatidylinositol 4,5-bisphosphate 3-kinase catalytic subunit delta isoform isoform X1 [K00922; EC 2.7.1.153]
  KRAS (100518251): GTPase KRas isoform X2 [K07827]
  EPG5 (100518639): LOW QUALITY PROTEIN: ectopic P granules protein 5 homolog [K23883]
  SQSTM1 (100518718): sequestosome-1 isoform X1 [K14381]
  GORASP1 (100518933): Golgi reassembly-stacking protein 1 isoform X1 [K26797]
  VPS41 (100519233): vacuolar protein sorting-associated protein 41 homolog isoform X1 [K20184]
  AMBRA1 (100519700): activating molecule in BECN1-regulated autophagy protein 1 isoform X3 [K17985]
  AKT1S1 (100519715): proline-rich AKT1 substrate 1 isoform X2 [K16184]
  WDR41 (100520548): WD repeat-containing protein 41 isoform X1 [K23610]
  BAD (100521065): LOW QUALITY PROTEIN: bcl2-associated agonist of cell death [K02158]
  MAPK10 (100521736): mitogen-activated protein kinase 10 isoform X3 [K04440; EC 2.7.11.24]
  GABARAPL2 (100521968): gamma-aminobutyric acid receptor-associated protein-like 2 [K08341]
  RRAGB (100522720): ras-related GTP-binding protein B isoform X4 [K16185]
  CALCOCO2 (100523089): calcium-binding and coiled-coil domain-containing protein 2 [K21348]
  WDFY3 (100523387): LOW QUALITY PROTEIN: WD repeat and FYVE domain-containing protein 3 [K22262]
  PLEKHM1 (100523462): pleckstrin homology domain-containing family M member 1 [K23282]
  MAP2K2 (100525505): dual specificity mitogen-activated protein kinase kinase 2 [K04369; EC 2.7.12.2]
  ULK2 (100525780): serine/threonine-protein kinase ULK2 isoform X1 [K08269; EC 2.7.11.1]
  UVRAG (100620224): UV radiation resistance-associated gene protein isoform X1 [K21249]
  VAMP8 (100620246): vesicle-associated membrane protein 8 [K08512]
  SMCR8 (100620365): Smith-Magenis syndrome chromosomal region candidate gene 8 protein [K23611]
  EIF2AK4 (100621160): eIF-2-alpha kinase GCN2 isoform X1 [K16196; EC 2.7.11.1]
  PRKCQ (100621326): protein kinase C theta type isoform X1 [K18052; EC 2.7.11.13]
  MRAS (100621398): ras-related protein M-Ras isoform X1 [K07831]
  PIK3CA (100621789): phosphatidylinositol 4,5-bisphosphate 3-kinase catalytic subunit alpha isoform [K00922; EC 2.7.1.153]
  PIK3CB (100622559): phosphatidylinositol 4,5-bisphosphate 3-kinase catalytic subunit beta isoform isoform X1 [K00922; EC 2.7.1.153]
  IRS4 (100622674): insulin receptor substrate 4 [K17446]
  RB1CC1 (100622699): RB1-inducible coiled-coil protein 1 isoform X1 [K17589]
  RAB7A (100622795): ras-related protein Rab-7a isoform X1 [K07897; EC 3.6.5.2]
  PRKCD (100622955): protein kinase C delta type isoform X2 [K06068; EC 2.7.11.13]
  PRKACB (100623628): cAMP-dependent protein kinase catalytic subunit beta isoform X1 [K04345; EC 2.7.11.11]
  PIK3R1 (100623707): phosphatidylinositol 3-kinase regulatory subunit alpha isoform X2 [K02649]
  DAPK3 (100624415): death-associated protein kinase 3 [K08803; EC 2.7.11.1]
  BNIP3 (100624868): BCL2/adenovirus E1B 19 kDa protein-interacting protein 3 [K15464]
  NBR1 (100625110): next to BRCA1 gene 1 protein isoform X4 [K17987]
  RAB33B (100626608): ras-related protein Rab-33B [K07920]
  RAB7B (100627693): ras-related protein Rab-7b [K07898]
  RAF1 (100737448): RAF proto-oncogene serine/threonine-protein kinase isoform X1 [K04366; EC 2.7.11.1]
  MLST8 (100738908): target of rapamycin complex subunit LST8 isoform X1 [K08266]
  ATG5 (100739102): autophagy protein 5 isoform X1 [K08339]
  NRAS (100739349): GTPase NRas precursor [K07828]
  SUPT20H (100739486): transcription factor SPT20 homolog isoform X1 [K21245]
  PIK3R2 (100739510): phosphatidylinositol 3-kinase regulatory subunit beta [K02649]
  IRS2 (110255858): LOW QUALITY PROTEIN: insulin receptor substrate 2 [K07187]
  HRAS (110259208): GTPase HRas isoform X1 [K02833]
  RRAS2 (110259297): ras-related protein R-Ras2 isoform X1 [K07830]
  ATG101 (110260663): autophagy-related protein 101 [K19730]
  MAPK9 (396609): mitogen-activated protein kinase 9 isoform X4 [K04440; EC 2.7.11.24]
  MAPK8 (396610): mitogen-activated protein kinase 8 isoform X1 [K04440; EC 2.7.11.24]
  TRAF6 (396629): TNF receptor-associated factor 6 [K03175; EC 2.3.2.27]
  HIF1A (396696): hypoxia-inducible factor 1-alpha [K08268]
  CTSV (396926): cathepsin L1 precursor [K01365; EC 3.4.22.15]
  UBC (396966): polyubiquitin-C [K08770]
  OPTN (397011): optineurin [K19946]
  PPP2CB (397136): serine/threonine-protein phosphatase 2A catalytic subunit beta isoform isoform X1 [K04382; EC 3.1.3.16]
  IGF1R (397350): insulin-like growth factor 1 receptor precursor [K05087; EC 2.7.10.1]
  INS (397415): insulin precursor [K04526]
  UBA52 (397418): ubiquitin-60S ribosomal protein L40 [K02927]
  ITPR1 (397454): inositol 1,4,5-trisphosphate receptor type 1 isoform X1 [K04958]
  PRKAA2 (397504): 5'-AMP-activated protein kinase catalytic subunit alpha-2 [K07198; EC 2.7.11.31]
  BCL2L1 (397536): bcl-2-like protein 1 [K04570]
  PRKACA (397652): cAMP-dependent protein kinase catalytic subunit alpha isoform X1 [K04345; EC 2.7.11.11]
  PPP2CA (397656): serine/threonine-protein phosphatase 2A catalytic subunit alpha isoform [K04382; EC 3.1.3.16]
  CFLAR (414381): CASP8 and FADD-like apoptosis regulator [K04724]
  MAPK3 (445013): mitogen-activated protein kinase 3 [K04371; EC 2.7.11.24]
  HMGB1 (445521): high mobility group protein B1 [K10802]
  LAMP1 (494565): lysosome-associated membrane glycoprotein 1 precursor [K06528]
  CTSD (494568): cathepsin D precursor [K01379; EC 3.4.23.5]
  PIK3C3 (503700): phosphatidylinositol 3-kinase catalytic subunit type 3 [K00914; EC 2.7.1.137]
  RAB1A (595116): ras-related protein Rab-1A [K07874]
  BECN1 (733576): beclin-1 [K08334]

Compounds on the reference map, across all species:
GDP; GTP; Phosphatidylethanolamine; 1-Phosphatidyl-D-myo-inositol; 1-Phosphatidyl-1D-myo-inositol 3-phosphate; Phosphatidylinositol-3,4,5-trisphosphate

Related pathways:
  MAPK signaling pathway; Protein processing in endoplasmic reticulum; Lysosome biogenesis; mTOR signaling pathway; AMPK signaling pathway; Insulin signaling pathway

References:
  Meijer AJ and Codogno P. Regulation and role of autophagy in mammalian cells. Int J Biochem Cell Biol 36:2445-62 (2004) doi:10.1016/j.biocel.2004.02.002
  Deretic V. Autophagy in innate and adaptive immunity. Trends Immunol 26:523-8 (2005) doi:10.1016/j.it.2005.08.003
  Levine B and Yuan J. Autophagy in cell death: an innocent convict? J Clin Invest 115:2679-88 (2005) doi:10.1172/JCI26390
  Tanida I et al. LC3 conjugation system in mammalian autophagy. Int J Biochem Cell Biol 36:2503-18 (2004) doi:10.1016/j.biocel.2004.05.009
  Lum JJ et al. Autophagy in metazoans: cell survival in the land of plenty. Nat Rev Mol Cell Biol 6:439-48 (2005) doi:10.1038/nrm1660
  Reggiori F and Klionsky DJ. Autophagosomes: biogenesis from scratch? Curr Opin Cell Biol 17:415-22 (2005) doi:10.1016/j.ceb.2005.06.007
  Klionsky DJ and Emr SD. Autophagy as a regulated pathway of cellular degradation. Science 290:1717-21 (2000) doi:10.1126/science.290.5497.1717
  Bechet D et al. Lysosomal proteolysis in skeletal muscle. Int J Biochem Cell Biol 37:2098-114 (2005) doi:10.1016/j.biocel.2005.02.029
  He C and Klionsky DJ. Regulation mechanisms and signaling pathways of autophagy. Annu Rev Genet 43:67-93 (2009) doi:10.1146/annurev-genet-102808-114910
  Yang Z and Klionsky DJ. An overview of the molecular mechanism of autophagy. Curr Top Microbiol Immunol 335:1-32 (2009) doi:10.1007/978-3-642-00302-8_1
  Yang Z and Klionsky DJ. Mammalian autophagy: core molecular machinery and signaling regulation. Curr Opin Cell Biol 22:124-31 (2010) doi:10.1016/j.ceb.2009.11.014
  Chen Y and Klionsky DJ. The regulation of autophagy - unanswered questions. J Cell Sci 124:161-70 (2011) doi:10.1242/jcs.064576
  Mizushima N et al. The role of Atg proteins in autophagosome formation. Annu Rev Cell Dev Biol 27:107-32 (2011) doi:10.1146/annurev-cellbio-092910-154005
  Russell RC et al. Autophagy regulation by nutrient signaling. Cell Res 24:42-57 (2014) doi:10.1038/cr.2013.166
  Noda NN and Fujioka Y. Atg1 family kinases in autophagy initiation. Cell Mol Life Sci 72:3083-96 (2015) doi:10.1007/s00018-015-1917-z
